One subsystem of 2769485.3 (emmamglass/ProbioticsAndWomensHealth), a genome-scale metabolic model of Parvimonas parva: 5 reactions and 4 genes.
The model file names no subsystems; reactions are grouped by the subsystem or pathway that their identifiers have in BiGG, VMH, KEGG or MetaCyc, so a group may be only a fragment of its pathway.
Gene identifiers with a prefix, such as bba:Bd0234, appear to be sequence matches in KEGG and can belong to other species.

reaction | equation | compartment | EC | gene rule | PMID
ANS | Chorismate + L-Glutamine => Pyruvate + L-Glutamate + H+ + Anthranilate | cytosol | 4.1.3.27 | bba:Bd0234 | -
ANPRT | Anthranilate + PRPP => N-5-phosphoribosyl-anthranilate + PPi + H+ | cytosol | 2.4.2.18 | daa:AKL17_1428 | -
Chorismate Pyruvate-Lyase (Amino-Accepting; Anthranilate-Forming) | NH3 + Chorismate => H2O + Pyruvate + H+ + Anthranilate | cytosol | 4.1.3.27 | bba:Bd0234 | -
L-arogenate:2-oxoglutarate aminotransferase | Pretyrosine + Oxaloacetate <=> Prephenate + L-Aspartate | cytosol | 2.6.1.57, 2.6.1.78 | mdv:C5Q96_00430 | -
Chorismate Mutase | Chorismate => Prephenate | cytosol | 5.4.99.5 | jar:G7057_06415 | -

Genes: daa:AKL17_1428, bba:Bd0234, mdv:C5Q96_00430, jar:G7057_06415

Subsystem: Phenylalanine, tyrosine and tryptophan biosynthesis